Organism: Paenibacillus phyllosphaerae. Proteins placed by automatic annotation (unreviewed entries).

Member: mannonate dehydratase (EC 4.2.1.8). Genes: FHS18_005148 (A0A7W5B244), uxuA (FHS18_004943, A0A7W5FPW4)
  D-mannonate = 2-dehydro-3-deoxy-D-gluconate + H2O [RHEA:20097]
Member: glucuronate isomerase (EC 5.3.1.12). Genes: uxaC (FHS18_003979, A0A7W5FP18), uxaC (FHS18_005171, A0A7W5FQ94)
  aldehydo-D-galacturonate = keto-D-tagaturonate [RHEA:27702]
  D-glucuronate = D-fructuronate [RHEA:13049]

Pathway: pentose and glucuronate interconversion (carbohydrate metabolism) in Paenibacillus phyllosphaerae.
